Organism: Kozakia baliensis. Proteins placed by automatic annotation (unreviewed entries).

Sub-pathway: L-glutamate 5-semialdehyde from L-glutamate
Step 1 of 2: glutamate 5-kinase (EC 2.7.2.11). Genes: proB (A0U89_08190, A0A1D8UUE0)
  L-glutamate + ATP = L-glutamyl 5-phosphate + ADP [RHEA:14877]
Step 2 of 2: glutamate-5-semialdehyde dehydrogenase (EC 1.2.1.41). Genes: proA (A0U89_12340, A0A1D8UVY3)
  L-glutamate 5-semialdehyde + phosphate + NADP(+) = L-glutamyl 5-phosphate + NADPH + H(+) [RHEA:19541]

Sub-pathway: L-proline from L-glutamate 5-semialdehyde
Step 1 of 1: pyrroline-5-carboxylate reductase (EC 1.5.1.2). Genes: proC (A0U89_12405, A0A1D8UWC4)
  L-proline + NADP(+) = (S)-1-pyrroline-5-carboxylate + NADPH + 2 H(+) [RHEA:14109]
  L-proline + NAD(+) = (S)-1-pyrroline-5-carboxylate + NADH + 2 H(+) [RHEA:14105]

Pathway: L-proline biosynthesis (amino-acid biosynthesis) in Kozakia baliensis.
